Cysteine Metabolism in Friedmanniella flava CGMCC 4 6856
Subsystem of EMBL GEMs Friedmanniella flava CGMCC 4 6856, a genome-scale metabolic model of Friedmanniella flava CGMCC 4 6856. It holds 9 reactions and 19 genes.
The model file names no subsystems; reactions are grouped by the subsystem or pathway that their identifiers have in BiGG, VMH, KEGG or MetaCyc, so a group may be only a fragment of its pathway.

1. Alanyl aminopeptidase (cys-gly), EC 3.4.13.18
   Cys-Gly + H2O -> L-Cysteine + Glycine  (cytosol)
   Genes: WP_091178222.1 or WP_091178854.1 or WP_091183374.1 or WP_091183435.1

2. Cysteine Desulfhydrase, EC 4.4.1.8
   L-Cysteine + H2O -> Hydrogen sulfide + Ammonium + Pyruvate  (cytosol)
   Genes: WP_091183970.1

3. Cysteine synthase, EC 2.5.1.65
   O-Acetyl-L-serine + Hydrogen sulfide -> Acetate + L-Cysteine + H+  (cytosol)
   Genes: WP_091177698.1 or WP_091178172.1 or WP_091185156.1

4. Sulfate adenyltransferase, EC 2.7.7.4
   ATP + GTP + H2O + Sulfate -> Adenosine 5'-phosphosulfate + GDP + Phosphate + Diphosphate  (cytosol)
   Genes: WP_091184629.1 or (WP_091179526.1 and WP_091179528.1)

5. Adenylyl-sulfate kinase, EC 2.7.1.25
   Adenosine 5'-phosphosulfate + ATP -> ADP + H+ + 3'-Phosphoadenylyl sulfate  (cytosol)
   Genes: WP_091179524.1 or WP_091180059.1 or (WP_091179526.1 and WP_091179528.1)

6. Phosphoadenylyl-sulfate reductase (thioredoxin), EC 1.8.4.8
   3'-Phosphoadenylyl sulfate + Reduced thioredoxin -> 2 H+ + Adenosine 3',5'-bisphosphate + Sulfite + Oxidized thioredoxin  (cytosol)
   Genes: WP_091177357.1 or WP_091179522.1 or WP_091184488.1

7. 3',5'-bisphosphate nucleotidase, EC 3.1.3.7
   H2O + Adenosine 3',5'-bisphosphate -> AMP + Phosphate  (cytosol)

8. Serine O-acetyltransferase, EC 2.3.1.30
   Acetyl-CoA + L-Serine <-> O-Acetyl-L-serine + CoA  (cytosol)
   Genes: WP_091180082.1 or WP_091180664.1

9. O-acetyl-L-serine sulfhydrylase, EC 2.5.1.47
   O-Acetyl-L-serine + Thiosulfate -> Acetate + S-Sulfo-L-cysteine  (cytosol)
   Genes: WP_091178715.1